Organism: Mus musculus
Source: Rat Genome Database disease ontology annotations
Evidence codes: ISO sequence orthology

Genes annotated directly (1):
- Mfn2 (mitofusin 2): ISO from OMIM; ISO from ClinVar PMID:16043786

Disease: Charcot-Marie-Tooth disease type 2A2B
A Charcot-Marie-Tooth disease type 2 characterized by onset of peripheral neuropathy in the first years of life that has material basis in homozygous or compound heterozygous mutation in the MFN2 gene on chromosome 1p36.22.
Identifier: DOID:0111557
Synonyms: AR-CMT2, Ouvrier type; autosomal recessive Charcot-Marie-Tooth disease, Ouvrier type; axonal Charcot-Marie-Tooth disease, autosomal recessive, type 2A2B; axonal Charcot-Marie-Tooth disease, type 2A2B; CHARCOT-MARIE-TOOTH DISEASE, AXONAL, AUTOSOMAL RECESSIVE, TYPE 2A2B; CMT2A2B
Parent terms: is a autosomal recessive disease; is a Charcot-Marie-Tooth Disease Type 2A2
